Organism: Pontibacillus halophilus JSM 076056 = DSM 19796. Proteins placed by automatic annotation (unreviewed entries).

Sub-pathway: L-tryptophan from chorismate
Step 1 of 5: anthranilate synthase (EC 4.1.3.27). Genes: trpE (N781_02095, A0A0A5IDU4)
  chorismate + L-glutamine = anthranilate + pyruvate + L-glutamate + H(+) [RHEA:21732]
Step 2 of 5: anthranilate phosphoribosyltransferase (EC 2.4.2.18). Genes: trpD (N781_02100, A0A0A5GRZ3)
  N-(5-phospho-beta-D-ribosyl)anthranilate + diphosphate = 5-phospho-alpha-D-ribose 1-diphosphate + anthranilate [RHEA:11768]
Step 3 of 5: phosphoribosylanthranilate isomerase (EC 5.3.1.24). Genes: trpF (N781_02110, A0A0A5GS89)
  N-(5-phospho-beta-D-ribosyl)anthranilate = 1-(2-carboxyphenylamino)-1-deoxy-D-ribulose 5-phosphate [RHEA:21540]
Step 4 of 5: indole-3-glycerol-phosphate synthase (EC 4.1.1.48). Genes: trpC (N781_02105, A0A0A5GPW9)
  1-(2-carboxyphenylamino)-1-deoxy-D-ribulose 5-phosphate + H(+) = (1S,2R)-1-C-(indol-3-yl)glycerol 3-phosphate + CO2 + H2O [RHEA:23476]
Step 5 of 5: tryptophan synthase (EC 4.2.1.20). Genes: trpB (N781_02115, A0A0A5GL79), trpA (N781_02120, A0A0A5IDV9)
  (1S,2R)-1-C-(indol-3-yl)glycerol 3-phosphate + L-serine = D-glyceraldehyde 3-phosphate + L-tryptophan + H2O [RHEA:10532]

Pathway: L-tryptophan biosynthesis (amino-acid biosynthesis) in Pontibacillus halophilus JSM 076056 = DSM 19796.
